Organism: Sphingobium chlorophenolicum L-1. Proteins placed by automatic annotation (unreviewed entries).

Sub-pathway: glutaryl-CoA from L-lysine
Step 6 of 6: dihydrolipoyllysine-residue succinyltransferase (EC 2.3.1.61). Genes: Sphch_1351 (F6EX45)
  N(6)-[(R)-dihydrolipoyl]-L-lysyl-[protein] + succinyl-CoA = N(6)-[(R)-S(8)-succinyldihydrolipoyl]-L-lysyl-[protein] + CoA [RHEA:15213]

Pathway: L-lysine degradation via saccharopine pathway (amino-acid degradation) in Sphingobium chlorophenolicum L-1.
